D-gluconate degradation in Coniochaeta ligniaria NRRL 30616

Class: Carbohydrate acid metabolism. Proteins placed by automatic annotation (unreviewed entries).

Member: gluconokinase (EC 2.7.1.12). Genes: CONLIGDRAFT_607021 (A0A1J7J452), CONLIGDRAFT_627231 (A0A1J7J6S6)
  D-gluconate + ATP = 6-phospho-D-gluconate + ADP + H(+) [RHEA:19433]
